Photosynthesis > photophosphorylation > photosystem I > PS-I complex > component PsaI
Cyanidioschyzon merolae, MapMan bin assignment (Mercator4 X4, Ensembl Plants 39)

Identifier: 1.1.4.2.9
Parent bin: Photosynthesis > photophosphorylation > photosystem I > PS-I complex

Genes assigned to this bin (1):
- psaI (photosystem I reaction center subunit IV)
